# Protein export - Burkholderia seminalis
KEGG pathway bsem03060
Organism: Burkholderia seminalis (Prokaryotes > Bacteria > Betaproteobacteria > Burkholderia)
Genes are placed on KEGG's reference pathway by orthology. The organism may not use every step.
Class: Genetic Information Processing > Folding, sorting and degradation

[Genes]
- secY (WJ12_01525): preprotein translocase subunit SecY [K03076]
- WJ12_01355: preprotein translocase subunit SecE [K03073]
- WJ12_11400: preprotein translocase subunit SecG [K03075]
- WJ12_03210: preprotein translocase subunit SecD [K03072]
- WJ12_03205: preprotein translocase subunit SecF [K03074]
- WJ12_03215: preprotein translocase subunit YajC [K03210]
- WJ12_15860: insertase [K03217]
- secA (WJ12_02480): preprotein translocase subunit SecA [K03070; EC 7.4.2.8]
- WJ12_14340: preprotein translocase subunit SecB [K03071]
- WJ12_02585: signal recognition particle [K03106; EC 3.6.5.4]
- WJ12_14115: signal recognition particle-docking protein FtsY [K03110]
- tatA (WJ12_01865): preprotein translocase subunit SecA [K03116]
- tatB (WJ12_01870): preprotein translocase [K03117]
- WJ12_01875: twin-arginine protein translocation system subunit TatC [K03118]
- WJ12_05290: S26 family signal peptidase [K03100; EC 3.4.21.89]
- WJ12_12635: signal peptidase II [K03101; EC 3.4.23.36]
